Organism: Natronomonas moolapensis 8.8.11. Proteins placed by automatic annotation (unreviewed entries).

Sub-pathway: sirohydrochlorin from precorrin-2
Step 1 of 1: precorrin-2 dehydrogenase (EC 1.3.1.76). Genes: sirC (Nmlp_3269, M1XSN9)
  precorrin-2 + NAD(+) = sirohydrochlorin + NADH + 2 H(+) [RHEA:15613]

Pathway: siroheme biosynthesis (porphyrin-containing compound metabolism) in Natronomonas moolapensis 8.8.11.
